Membrane Metabolism in Thermobrachium celere DSM 8682
Subsystem of EMBL GEMs Thermobrachium celere DSM 8682, a genome-scale metabolic model of Thermobrachium celere DSM 8682. It holds 9 reactions.
The model file names no subsystems; reactions are grouped by the subsystem or pathway that their identifiers have in BiGG, VMH, KEGG or MetaCyc, so a group may be only a fragment of its pathway.

- 3 H+ + (S)-Methylmalonyl-CoA + 2 NADPH + Arachidic acid => CO2 + CoA + H2O + 2 NADP+ + Methyl behenic acid in the cytosol. FASm220, no gene assigned.
- 3 H+ + (S)-Methylmalonyl-CoA + 2 NADPH + Methyl behenic acid => CO2 + CoA + H2O + 2 NADP+ + Dimethyl lignoceric acid in the cytosol. FASm240, no gene assigned.
- 3 H+ + (S)-Methylmalonyl-CoA + 2 NADPH + Dimethyl lignoceric acid => CO2 + CoA + H2O + 2 NADP+ + Tri-methyl hexacosanoate in the cytosol. FASm260, no gene assigned.
- 3 H+ + (S)-Methylmalonyl-CoA + 2 NADPH + Tri-methyl hexacosanoate => CO2 + CoA + H2O + 2 NADP+ + Tetra-methyl octacosanoate in the cytosol. FASm280, no gene assigned.
- 2 H+ + 2 Tetra-methyl octacosanoate + Phthiocerol A => 2 H2O + Phthiocerol dimycocerosate A (Mtb) in the cytosol. PDIMAS, no gene assigned.
- 14 H+ + 2 Malonyl-CoA + 2 (S)-Methylmalonyl-CoA + 10 NADPH + Eicosanoyl-ACP (n-C20:0) => 2 CO2 + 4 CoA + 5 H2O + 10 NADP+ + Phthiocerol precursor bound ACP in the cytosol. PREPTHS, no gene assigned.
- H2O + Phthiocerol precursor bound ACP => Acyl carrier protein + H+ + Phthiocerol precursor in the cytosol. PREPHACPH, no gene assigned.
- H+ + Phthiocerol precursor => CO2 + Phthiodolone in the cytosol. PHTHDLS, no gene assigned.
- S-Adenosyl-L-methionine + NADPH + Phthiodolone => S-Adenosyl-L-homocysteine + NADP+ + Phthiocerol A in the cytosol. PHTHS, no gene assigned.